PRKCQ
Organism: Homo sapiens
Evidence: text mining, prediction, high-throughput screens or automatic expansion of pathway diagrams; not curated as such by hand
Identifier: Q04759
Protein name: Protein kinase C theta type

Text-mined or predicted regulation:
- CCK (Cholecystokinin) acts on PRKCQ [REACH; PMID 21810446]
- MAP4K2 (Mitogen-activated protein kinase kinase kinase kinase 2) acts on PRKCQ [REACH; PMID 26090489]
- RPS6KA3 (Ribosomal protein S6 kinase alpha-3) acts on PRKCQ [NetworKIN; PMID 17570479]
- NFKB1 complex induces transcription of PRKCQ [ExTRI; PMID 11973130, 16252004, 17544292]
- NFKB1+NFKB2 complex induces transcription of PRKCQ [ExTRI; PMID 11973130, 16252004, 17544292]
- NFKB1+REL complex induces transcription of PRKCQ [ExTRI; PMID 11973130, 16252004, 17544292]
- NFKB1+RELA complex induces transcription of PRKCQ [ExTRI; PMID 11973130, 16252004, 17544292]
- NFKB1+RELB complex induces transcription of PRKCQ [ExTRI; PMID 11973130, 16252004, 17544292]
- NFKB2 complex induces transcription of PRKCQ [ExTRI; PMID 11973130, 16252004, 17544292]
- NFKB2+REL complex induces transcription of PRKCQ [ExTRI; PMID 11973130, 16252004, 17544292]
- NFKB2+RELA complex induces transcription of PRKCQ [ExTRI; PMID 11973130, 16252004, 17544292]
- NFKB2+RELB complex induces transcription of PRKCQ [ExTRI; PMID 11973130, 16252004, 17544292]
- REL complex induces transcription of PRKCQ [ExTRI; PMID 11973130, 16252004, 17544292]
- RELA complex induces transcription of PRKCQ [ExTRI; PMID 11973130, 16252004, 17544292]
- RELA+RELB complex induces transcription of PRKCQ [ExTRI; PMID 11973130, 16252004, 17544292]
- RELB complex induces transcription of PRKCQ [ExTRI; PMID 11973130, 16252004, 17544292]
- REL+RELA complex induces transcription of PRKCQ [ExTRI; PMID 11973130, 16252004, 17544292]
- REL+RELB complex induces transcription of PRKCQ [ExTRI; PMID 11973130, 16252004, 17544292]
- FOSB+JUN complex induces transcription of PRKCQ [ExTRI; PMID 10716728, 11973130]
- FOSB+JUNB complex induces transcription of PRKCQ [ExTRI; PMID 10716728, 11973130]
- FOSB+JUND complex induces transcription of PRKCQ [ExTRI; PMID 10716728, 11973130]
- FOSL1+JUN complex induces transcription of PRKCQ [ExTRI; PMID 10716728, 11973130]
- FOSL1+JUNB complex induces transcription of PRKCQ [ExTRI; PMID 10716728, 11973130]
- FOSL1+JUND complex induces transcription of PRKCQ [ExTRI; PMID 10716728, 11973130]
- FOSL2+JUN complex induces transcription of PRKCQ [ExTRI; PMID 10716728, 11973130]
- FOSL2+JUNB complex induces transcription of PRKCQ [ExTRI; PMID 10716728, 11973130]
- FOSL2+JUND complex induces transcription of PRKCQ [ExTRI; PMID 10716728, 11973130]
- FOS+JUN complex induces transcription of PRKCQ [ExTRI; PMID 10716728, 11973130]
- FOS+JUNB complex induces transcription of PRKCQ [ExTRI; PMID 10716728, 11973130]
- FOS+JUND complex induces transcription of PRKCQ [ExTRI; PMID 10716728, 11973130]
- JUN complex induces transcription of PRKCQ [ExTRI; PMID 10716728, 11973130]
- JUNB complex induces transcription of PRKCQ [ExTRI; PMID 10716728, 11973130]
- JUNB+JUND complex induces transcription of PRKCQ [ExTRI; PMID 10716728, 11973130]
- JUND complex induces transcription of PRKCQ [ExTRI; PMID 10716728, 11973130]
- JUN+JUNB complex induces transcription of PRKCQ [ExTRI; PMID 10716728, 11973130]
- JUN+JUND complex induces transcription of PRKCQ [ExTRI; PMID 10716728, 11973130]
- EBF1 (Transcription factor COE1) induces transcription of PRKCQ [ExTRI; PMID 24657615]
- HIF1A (Hypoxia-inducible factor 1-alpha) regulates transcription of PRKCQ [PAZAR, DoRothEA confidence D; PMID 21447827]
- JUND (Transcription factor JunD) induces transcription of PRKCQ [ExTRI; PMID 16264271]
- MYC (Myc proto-oncogene protein) induces transcription of PRKCQ [ExTRI; PMID 15345217]
- SSRP1 (FACT complex subunit SSRP1) induces transcription of PRKCQ [ExTRI; PMID 16264271]
- STAT3 (Signal transducer and activator of transcription 3) induces transcription of PRKCQ [ExTRI; PMID 22586032]
- STAT4 (Signal transducer and activator of transcription 4) induces transcription of PRKCQ [ExTRI; PMID 22586032]
- STAT6 (Signal transducer and activator of transcription 6) induces transcription of PRKCQ [ExTRI; PMID 22586032]
- Transcription factors without a cited paper, each regulates transcription of PRKCQ: CEBPA, E2F1, EGR1, ESR1, ETS1, HNF4A, STAT1, TAL1, TFAP2C, ZNF263 [PAZAR, DoRothEA confidence D]; CTCF [HOCOMOCO, JASPAR, PAZAR, DoRothEA confidence C]; ELF3, HOXA9, MAF, MYB, STAT5B [ReMap, DoRothEA confidence D]; FOXA1, GATA2 [JASPAR, PAZAR, DoRothEA confidence C]; GATA3 [ARACNe-GTEx, HOCOMOCO, JASPAR, PAZAR, DoRothEA confidence B]; SPI1 [HOCOMOCO, PAZAR, DoRothEA confidence C]; TBX21 [ARACNe-GTEx, ReMap, DoRothEA confidence C]
- Phosphorylation at Thr219 by MAP4K2 [REACH; PMID 26090489]
- Phosphorylation at Thr538 by PRKCQ [REACH; PMID 21810446]; PDPK1 [REACH, Reactome; PMID 20863851]; CCK [REACH; PMID 21810446]; PRKAA1 [REACH; PMID 22330070]
- Phosphorylation at Ser676 by MAP4K3 [REACH; PMID 22798961]; PDPK1 [Reactome]
- Phosphorylation at Ser695 by MAP4K3 [REACH; PMID 22798961]; CD28 [REACH; PMID 16009340]; RPS6KA3 [KEA; PMID 17570479]; PDPK1 [Reactome]